One subsystem of EMBL GEMs Paracoccus chinensis CGMCC 1 7655, a genome-scale metabolic model of Paracoccus chinensis CGMCC 1 7655: 6 reactions and 4 genes.
The model file names no subsystems; reactions are grouped by the subsystem or pathway that their identifiers have in BiGG, VMH, KEGG or MetaCyc, so a group may be only a fragment of its pathway.

1. Aldehyde dehydrogenase  propanal  NAD
   H2O + NAD+ + Propanal => 2 H+ + NADH + Propionate (n-C3:0)  (cytosol)
   Genes: WP_090752587.1

2. FORAMD, EC 3.5.1.49
   H2O + Formamide => Formate + Ammonium  (cytosol)
   Genes: WP_090751779.1

3. Glyoxalate carboligase, EC 4.1.1.47
   2 Glyoxylate + H+ => CO2 + 2 Hydroxy 3 oxopropanoate  (cytosol)
   Genes: WP_090753400.1

4. 2 hydroxy 3 oxopropionate reductase  NAD, EC 1.1.1, 1.1.1.60
   (R)-Glycerate + NAD+ <=> H+ + NADH + 2 Hydroxy 3 oxopropanoate  (cytosol)
   Genes: WP_090753533.1

5. Inositol catabolic reactions  lumped
   ATP + 2-Inosose => ADP + Dihydroxyacetone phosphate + 2 H+ + Malonate semialdehyde  (cytosol)

6. B phosphoglucomutase, EC 5.4.2.6
   Beta D glucose 6 phosphate <=> Beta D Glucose 1 phosphate  (cytosol)

Genes: WP_090752587.1, WP_090751779.1, WP_090753400.1, WP_090753533.1

Subsystem: Carbohydrates and related molecules